Clusters of the STRING functional association network
Organism: Brevibacillus laterosporus DSM 25

Mixed, incl. Transcription regulator HTH, GntR, and Ami_2: C4A76_12285, GCA_000374385_01092, C4A76_12275, C4A76_25875, GCA_000374385_01095, C4A76_00345, C4A76_13975, C4A76_18885, C4A76_24365, C4A76_24370, C4A76_24390, C4A76_08025, C4A76_00770, treR, C4A76_22975, C4A76_22980
Mixed, incl. GntR, C-terminal, and UbiC transcription regulator-associated: C4A76_00345, C4A76_13975, C4A76_18885, C4A76_24365, C4A76_24370, C4A76_24390, C4A76_08025, C4A76_00770, treR, C4A76_22975, C4A76_22980
GntR, C-terminal, and UbiC transcription regulator-associated: C4A76_00345, C4A76_13975, C4A76_18885, C4A76_24390, C4A76_00770
Oxidative phosphorylation, and Deoxynucleoside kinase: nuoA, nuoB, C4A76_02555, nuoD, nuoH, nuoI, C4A76_02575, nuoK, C4A76_02585, C4A76_02590, nuoN, C4A76_02915, C4A76_03440, C4A76_03805, C4A76_03810, C4A76_03815, C4A76_19350, cyoE, C4A76_12795, C4A76_04415, C4A76_04410, C4A76_03185, C4A76_09645, C4A76_17275, GCA_000374385_01293, C4A76_17270, C4A76_17265, C4A76_17260, C4A76_17255, C4A76_17250, qoxA, qoxB, qoxC, qoxD, C4A76_05295, C4A76_05300, ctaD, coxB, ctaB, C4A76_11645, C4A76_06750, C4A76_06755, C4A76_16785, C4A76_19970, qoxD-2, qoxC-2, qoxB-2, qoxA-2, GCA_000374385_04673, C4A76_25685
Mixed, incl. Ami_2, and Peptidase M24: C4A76_12285, GCA_000374385_01092, C4A76_12275, C4A76_25875, GCA_000374385_01095
Electron transport chain, and Heme biosynthesis: nuoA, nuoB, C4A76_02555, nuoD, nuoH, nuoI, C4A76_02575, nuoK, C4A76_02585, C4A76_02590, nuoN, C4A76_02915, C4A76_03440, C4A76_03805, C4A76_03810, C4A76_03815, C4A76_19350, cyoE, C4A76_12795, C4A76_04415, C4A76_04410, C4A76_03185, C4A76_09645, qoxA, qoxB, qoxC, qoxD, C4A76_05295, C4A76_05300, ctaD, coxB, ctaB, C4A76_11645, C4A76_06750, C4A76_06755, C4A76_16785, C4A76_19970, qoxD-2, qoxC-2, qoxB-2, qoxA-2, GCA_000374385_04673, C4A76_25685
Cytochrome-c oxidase activity, and Cytochrome c-like domain: C4A76_02915, C4A76_03440, C4A76_03805, C4A76_03810, C4A76_03815, C4A76_19350, C4A76_04415, C4A76_04410, qoxA, qoxB, qoxC, qoxD, C4A76_05295, C4A76_05300, ctaD, coxB, ctaB, C4A76_11645, qoxD-2, qoxC-2, qoxB-2, qoxA-2
Mixed, incl. LamB/YcsF family, and Bacterial transcriptional regulator: C4A76_08735, C4A76_08730, pcp, C4A76_08720, C4A76_08715, pxpA, C4A76_08705, pxpA-2, GCA_000374385_03088, C4A76_25660, C4A76_25670, C4A76_25675
Mixed, incl. LamB/YcsF family, and Cyclophilin-like domain superfamily: C4A76_08735, C4A76_08730, pcp, C4A76_08720, C4A76_08715, pxpA, pxpA-2
Cytochrome c-like domain, and Cytochrome-c oxidase activity: C4A76_02915, C4A76_03440, C4A76_03805, C4A76_03810, C4A76_03815, C4A76_19350, C4A76_04415, C4A76_04410, C4A76_05295, C4A76_05300, ctaD, coxB, C4A76_11645
Mixed, incl. Histidine catabolic process, and Symport: C4A76_25200, C4A76_02065, C4A76_11355, C4A76_19190, C4A76_04605, C4A76_00745, C4A76_15605, nhaC, C4A76_22730, C4A76_20395, C4A76_20400, C4A76_20405, C4A76_05960, C4A76_05965, C4A76_05970, C4A76_05975, C4A76_08795, C4A76_11195, C4A76_01605, hutH, GCA_000374385_03490, hutU, hutI, C4A76_15330, hutG, gltS
Mixed, incl. Histidine catabolic process, and Sodium: C4A76_19190, C4A76_15605, C4A76_20395, C4A76_20400, C4A76_20405, C4A76_05970, hutH, hutU, hutI, hutG, gltS
Histidine catabolic process: C4A76_15605, C4A76_05970, hutH, hutU, hutI
Cytochrome-c oxidase activity: C4A76_04415, C4A76_04410, C4A76_05295, C4A76_05300, ctaD
Symport, and Na+/H+ antiporter family: C4A76_25200, C4A76_02065, C4A76_11355, C4A76_04605, C4A76_00745, nhaC, C4A76_22730, C4A76_08795, C4A76_11195, C4A76_01605, C4A76_15330
Sodium:neurotransmitter symporter, and Sodium:dicarboxylate symporter: C4A76_25200, C4A76_02065, C4A76_11355, C4A76_00745, C4A76_08795, C4A76_01605
Mixed, incl. LysR, substrate-binding, and Fluoride transmembrane transport: C4A76_11540, C4A76_20615, C4A76_20620, crcB, crcB-2, C4A76_04560, C4A76_05510, C4A76_05515, C4A76_14210, ybaK, C4A76_08435, C4A76_08430, C4A76_07120, C4A76_07230, C4A76_07235, C4A76_07240, C4A76_16125, C4A76_24630, C4A76_07765, C4A76_07770, C4A76_00825, C4A76_22130, C4A76_22125, GCA_000374385_04756, C4A76_22120, C4A76_22115, C4A76_22110
Mixed, incl. LysR, substrate-binding, and Fluoride transmembrane transport: C4A76_11540, C4A76_20615, C4A76_20620, crcB, crcB-2, C4A76_04560, C4A76_05510, C4A76_05515, C4A76_14210, ybaK, C4A76_08435, C4A76_08430, C4A76_07120, C4A76_07230, C4A76_07235, C4A76_07240, C4A76_16125, C4A76_24630, C4A76_07765, C4A76_07770, C4A76_00825, C4A76_22130
LysR, substrate-binding, and Sulfite exporter TauE/SafE: C4A76_11540, C4A76_04560, C4A76_05510, C4A76_05515, C4A76_14210, ybaK, C4A76_08435, C4A76_08430, C4A76_07120, C4A76_16125, C4A76_24630, C4A76_07765, C4A76_07770, C4A76_00825, C4A76_22130
LysR, substrate-binding: C4A76_11540, C4A76_04560, C4A76_05510, C4A76_05515, C4A76_14210, C4A76_08430, C4A76_07120, C4A76_24630, C4A76_00825, C4A76_22130
LysR, substrate-binding: C4A76_04560, C4A76_14210, C4A76_07120, C4A76_24630, C4A76_00825
Mixed, incl. Nitronate monooxygenase, and Cold-inducible protein YdjO: C4A76_22125, GCA_000374385_04756, C4A76_22120, C4A76_22115, C4A76_22110
Mixed, incl. Amino acid transport, and Molybdate/tungstate binding, C-terminal: C4A76_10375, C4A76_10385, C4A76_10390, C4A76_10395, C4A76_10400, C4A76_10405, C4A76_02160, C4A76_02165, C4A76_02170, potA, C4A76_02715, C4A76_12715, C4A76_04245, C4A76_10210, C4A76_10205, C4A76_10200, C4A76_10185, C4A76_10180, C4A76_10175, C4A76_10170, C4A76_05705, C4A76_05710, C4A76_05715, C4A76_11185, C4A76_11180, C4A76_18890, C4A76_18895, C4A76_18900, C4A76_18905, C4A76_06715, C4A76_06480, C4A76_06485, C4A76_06490, C4A76_18550, C4A76_18555, C4A76_08055, potA-2, C4A76_08045, C4A76_16760, C4A76_16755, C4A76_16750, C4A76_16745, C4A76_16740, C4A76_22280, C4A76_22275, metN, C4A76_22265, C4A76_22260, GCA_000374385_04586, C4A76_23320, C4A76_23310
Mixed, incl. Binding-protein-dependent transport system inner membrane component, and Molybdate/tungstate binding, C-terminal: C4A76_10375, C4A76_10385, C4A76_10390, C4A76_10395, C4A76_10400, C4A76_10405, C4A76_02160, C4A76_02165, C4A76_02170, potA, C4A76_12715, C4A76_10210, C4A76_10205, C4A76_10200, C4A76_10185, C4A76_10180, C4A76_10175, C4A76_10170, C4A76_05705, C4A76_05710, C4A76_05715, C4A76_18890, C4A76_18895, C4A76_18900, C4A76_18905, C4A76_06715, C4A76_06480, C4A76_06485, C4A76_06490, C4A76_18550, C4A76_18555, C4A76_08055, potA-2, C4A76_08045, C4A76_22280, C4A76_22275, metN, C4A76_22265, C4A76_22260
Mixed, incl. Molybdate/tungstate binding, C-terminal, and Bacterial extracellular solute-binding protein: C4A76_10375, C4A76_10385, C4A76_10390, C4A76_10395, C4A76_10400, C4A76_10405, C4A76_02160, C4A76_02165, C4A76_02170, potA, C4A76_18890, C4A76_18895, C4A76_18900, C4A76_18905, C4A76_06715, C4A76_08055, potA-2, C4A76_08045
Polyamine transport, and ABC-type maltose transporter activity: C4A76_02160, C4A76_02165, C4A76_02170, potA, C4A76_18890, C4A76_18895, C4A76_18900, C4A76_18905
ABC transporter, maltose/maltodextrin import, MalK-like, and ABC-type maltose transporter activity: C4A76_10385, C4A76_10390, C4A76_10395, C4A76_10400, C4A76_06715
Mixed, incl. ABC-type amino acid transporter activity, and Amino acid ABC transporter, permease protein, 3-TM domain: C4A76_10185, C4A76_10180, C4A76_10175, C4A76_10170, C4A76_05705, C4A76_05710, C4A76_05715, C4A76_06480, C4A76_06485, C4A76_06490, C4A76_22280, C4A76_22275, metN, C4A76_22265, C4A76_22260
Amino acid ABC transporter, permease protein, 3-TM domain, and Ionotropic glutamate receptor, C-terminal: C4A76_10185, C4A76_10180, C4A76_10175, C4A76_10170, C4A76_05705, C4A76_05710, C4A76_05715
Mixed, incl. LytR_cpsA_psr family, and ABC-type amino acid transporter activity: C4A76_22280, C4A76_22275, metN, C4A76_22265, C4A76_22260
Mixed, incl. Branched-chain amino acid transport, and Leu/Ile/Val-binding protein: C4A76_02715, C4A76_04245, C4A76_11185, C4A76_11180, C4A76_16760, C4A76_16755, C4A76_16750, C4A76_16745, C4A76_16740, GCA_000374385_04586, C4A76_23320, C4A76_23310
Branched-chain amino acid transport, and Leu/Ile/Val-binding protein: C4A76_16760, C4A76_16755, C4A76_16750, C4A76_16745, C4A76_16740
Mixed, incl. Sulfur metabolism, and Thiamine-containing compound metabolic process: C4A76_10410, C4A76_25230, C4A76_25225, C4A76_25195, C4A76_12870, C4A76_04780, C4A76_04760, C4A76_04755, C4A76_04750, C4A76_04625, C4A76_04620, C4A76_04615, C4A76_04610, C4A76_04505, namA, C4A76_00335, C4A76_00330, C4A76_00325, C4A76_00320, C4A76_20390, C4A76_08605, C4A76_08600, C4A76_07090, C4A76_07095, C4A76_07100, C4A76_11890, C4A76_11780, C4A76_11765, C4A76_11755, C4A76_11025
Mixed, incl. Luciferase-like monooxygenase, and NMT1/THI5 like: C4A76_10410, C4A76_25230, C4A76_25225, C4A76_25195, C4A76_12870, C4A76_04780, C4A76_04625, C4A76_04620, C4A76_04615, C4A76_04610, C4A76_04505, namA, C4A76_00335, C4A76_00330, C4A76_00325, C4A76_00320, C4A76_07090, C4A76_07095, C4A76_07100, C4A76_11890, C4A76_11780, C4A76_11765, C4A76_11755, C4A76_11025
Mixed, incl. Luciferase-like domain, and NMT1/THI5 like: C4A76_10410, C4A76_25230, C4A76_25225, C4A76_25195, C4A76_12870, C4A76_04780, C4A76_04625, C4A76_04620, C4A76_04615, C4A76_04610, C4A76_04505, C4A76_07090, C4A76_07095, C4A76_07100, C4A76_11890, C4A76_11780, C4A76_11765, C4A76_11755, C4A76_11025
Mixed, incl. NMT1/THI5 like, and Luciferase-like domain: C4A76_04780, C4A76_04625, C4A76_04620, C4A76_04615, C4A76_04610, C4A76_04505, C4A76_07090, C4A76_07095, C4A76_07100, C4A76_11890, C4A76_11025
Mixed, incl. NMT1/THI5 like, and Nucleus: C4A76_04625, C4A76_04620, C4A76_04615, C4A76_04610, C4A76_04505
Mixed, incl. Detoxification, and Phosphodiesterase MJ0936/Vps29: namA, C4A76_00335, C4A76_00330, C4A76_00325, C4A76_00320
Oxidoreductase activity, acting on diphenols and related substances as donors, and Heme biosynthesis: qoxA, qoxB, qoxC, qoxD, ctaB
DoxX family, and Flavin reductase like domain: C4A76_04760, C4A76_04755, C4A76_04750, C4A76_20390, C4A76_08600
